Heme O biosynthesis in Sinorhizobium americanum

Class: Porphyrin-containing compound metabolism. Proteins placed by automatic annotation (unreviewed entries).

Sub-pathway: heme O from protoheme
Step 1 of 1: heme o synthase (EC 2.5.1.141). Genes: ctaB (SAMCFNEI73_Ch0957, A0A1L3LJL2)
  heme b + (2E,6E)-farnesyl diphosphate + H2O = Fe(II)-heme o + diphosphate [RHEA:28070]
